AGORA2 Fusobacterium perfoetens ATCC 29250: Starch and sucrose metabolism
Organism: Fusobacterium perfoetens ATCC 29250
8 reactions and 5 genes.

- Maltose + maltotriose => D-glucose + Maltotetraose in the cytosol. Amylomaltase (maltotriose) (EC 2.4.1.25), encoded by malQ [T364_RS0100185].
- Maltose + Maltotetraose => D-glucose + maltopentaose in the cytosol. Amylomaltase (maltotetraose) (EC 2.4.1.25), encoded by malQ [T364_RS0100185].
- Maltose + maltopentaose => D-glucose + Maltohexaose in the cytosol. Amylomaltase (maltopentaose) (EC 2.4.1.25), encoded by malQ [T364_RS0100185].
- Maltose + Maltohexaose => D-glucose + maltoheptaose in the cytosol. Amylomaltase (maltohexaose) (EC 2.4.1.25), encoded by malQ [T364_RS0100185].
- H2O + Sucrose 6-phosphate => D-Fructose + D-Glucose 6-phosphate in the cytosol. beta-fructofuranosidase (EC 3.2.1.26), encoded by T364_RS10720.
- ADP alpha-D-glucoside(2-) => ADP + Glycogen + H+ in the cytosol. glycogen synthase (ADPGlc) (EC 2.4.1.21), encoded by glgA [T364_RS0107785].
- Glycogen + phosphate => D-Glucose 1-phosphate in the cytosol. glycogen phosphorylase, encoded by T364_RS0107790.
- H2O + alpha,alpha-Trehalose 6-phosphate => D-Glucose 6-phosphate + D-glucose in the cytosol. trehalose-6-phosphate hydrolase (EC 3.2.1.93), encoded by treC [T364_RS0101490] or treC [T364_RS0104735].

Genes: malQ, T364_RS10720, T364_RS0107790, glgA, treC